L-threonine biosynthesis in Reinekea thalattae

Class: Amino-acid biosynthesis. Proteins placed by automatic annotation (unreviewed entries).

Sub-pathway: L-threonine from L-aspartate
Step 1 of 5: aspartate kinase (EC 2.7.2.4). Genes: FME95_05800 (A0A5C8ZB76), FME95_09885 (A0A5C8ZD83)
  L-aspartate + ATP = 4-phospho-L-aspartate + ADP [RHEA:23776]
Step 2 of 5: aspartate-semialdehyde dehydrogenase (EC 1.2.1.11). Genes: asd (FME95_03850, A0A5C8Z6X7)
  L-aspartate 4-semialdehyde + phosphate + NADP(+) = 4-phospho-L-aspartate + NADPH + H(+) [RHEA:24284]
Step 3 of 5: homoserine dehydrogenase (EC 1.1.1.3). Genes: FME95_00510 (A0A5C8Z729)
  L-homoserine + NAD(+) = L-aspartate 4-semialdehyde + NADH + H(+) [RHEA:15757]
Step 4 of 5: homoserine kinase (EC 2.7.1.39). Genes: thrB (FME95_07400, A0A5C8ZB22)
  L-homoserine + ATP = O-phospho-L-homoserine + ADP + H(+) [RHEA:13985]
Step 5 of 5: threonine synthase (EC 4.2.3.1). Genes: FME95_00515 (A0A5C8Z4S7)
  O-phospho-L-homoserine + H2O = L-threonine + phosphate [RHEA:10840]
